MapMan bin: Protein homeostasis > ubiquitin-proteasome system > ubiquitin-fold protein conjugation > Cullin-based ubiquitylation complexes > SKP1-CUL1-FBX (SCF) E3 ubiquitin ligase complexes > F-BOX substrate adaptor activities > substrate adaptor (RAE-like)
Species: Miscanthus sinensis
Database: MapMan bin assignment (PLAZA 5.0)
Identifier: 19.2.2.8.1.4.4
Parent bin: Protein homeostasis > ubiquitin-proteasome system > ubiquitin-fold protein conjugation > Cullin-based ubiquitylation complexes > SKP1-CUL1-FBX (SCF) E3 ubiquitin ligase complexes > F-BOX substrate adaptor activities

Genes assigned to this bin (11):
Misin09G085300, Misin09G193300, Misin10G069500, Misin10G169700, Misin14G016300, Misin14G118400, Misin15G032600, Misin15G140600, Misin18G057900, MisinT039800, MisinT244600
